Organism: Parazoarcus communis SWub3 = DSM 12120. Proteins placed by automatic annotation (unreviewed entries).

Sub-pathway: 2-amino-4-hydroxy-6-hydroxymethyl-7,8-dihydropteridine diphosphate from 7,8-dihydroneopterin triphosphate
Step 3 of 4: dihydroneopterin aldolase (EC 4.1.2.25). Genes: folB (DNK49_21865, A0A323UP28)
  7,8-dihydroneopterin = 6-hydroxymethyl-7,8-dihydropterin + glycolaldehyde [RHEA:10540]

Sub-pathway: 7,8-dihydrofolate from 2-amino-4-hydroxy-6-hydroxymethyl-7,8-dihydropteridine diphosphate and 4-aminobenzoate
Step 2 of 2: tetrahydrofolate synthase (EC 6.3.2.17); dihydrofolate synthase (EC 6.3.2.12). Genes: DNK49_10830 (A0A323UZL3)
  (6S)-5,6,7,8-tetrahydrofolyl-(gamma-L-Glu)(n) + L-glutamate + ATP = (6S)-5,6,7,8-tetrahydrofolyl-(gamma-L-Glu)(n+1) + ADP + phosphate + H(+) [RHEA:10580]
  7,8-dihydropteroate + L-glutamate + ATP = 7,8-dihydrofolate + ADP + phosphate + H(+) [RHEA:23584]
  (6R)-5,10-methylenetetrahydrofolyl-(gamma-L-Glu)(n) + L-glutamate + ATP = (6R)-5,10-methylenetetrahydrofolyl-(gamma-L-Glu)(n+1) + ADP + phosphate + H(+) [RHEA:51912]
  10-formyltetrahydrofolyl-(gamma-L-Glu)(n) + L-glutamate + ATP = 10-formyltetrahydrofolyl-(gamma-L-Glu)(n+1) + ADP + phosphate + H(+) [RHEA:51904]

Sub-pathway: 5,6,7,8-tetrahydrofolate from 7,8-dihydrofolate
Step 1 of 1: dihydrofolate reductase (EC 1.5.1.3). Genes: DNK49_19635 (A0A323UT27)
  (6S)-5,6,7,8-tetrahydrofolate + NADP(+) = 7,8-dihydrofolate + NADPH + H(+) [RHEA:15009]

Not placed at a step:
Other members. Genes: folK (DNK49_10135, A0A323UVJ5)

Pathway: tetrahydrofolate biosynthesis (cofactor biosynthesis) in Parazoarcus communis SWub3 = DSM 12120.
